Spermine biosynthesis

Organism: Oryza glaberrima
Source: Plant Reactome R-OGL-1119317; GO: spermine biosynthetic process (GO:0006597)

Inferred computationally, by protein orthology, from the curated rice pathway; names of forms and residue numbers follow that pathway's proteins.

Parent pathway: Amine and polyamine biosynthesis

Steps in order:

(1) Adenosylmethionine decarboxylase
AdoMet → CO2 + dc-AdoMet
Takes place in: cytosol
Enzyme or catalyst: Homologues of adenosinemethionine decarboxylase (LOC_Os04g42090), adenosylmethionine decarboxylase activity (EC 4.1.1.50)
Where:
  AdoMet = S-adenosyl-L-methionine zwitterion
  dc-AdoMet = S-adenosylmethioninaminium
  Homologues of adenosinemethionine decarboxylase (LOC_Os04g42090) = any of ORGLA04G0146400
Next: step 2
Leads on, in another pathway, to: Spermidine synthase (in Spermidine biosynthesis)

(2) Spermine synthase
dc-AdoMet + SPM → 5'-methylthioadenosine + SPN
Takes place in: cytosol
Enzyme or catalyst: spermidine synthase, spermine synthase activity (EC 2.5.1.22)
Where:
  SPM = spermidine(3+)
  5'-methylthioadenosine = 5'-S-methyl-5'-thioadenosine
  SPN = spermine(4+)
  spermidine synthase = any of LOC127777119, LOC127779902

Genes (3): LOC127777119, LOC127779902, ORGLA04G0146400